S-adenosyl-L-methionine biosynthesis in Candidatus Nitrosopumilus koreensis AR1

Class: Amino-acid biosynthesis. Proteins placed by automatic annotation (unreviewed entries).

Other members. Genes: NKOR_00170 (K0B4Z8)
